Purine salvage in Oryza glaberrima

Organism: Oryza glaberrima. PlantSEED functional roles with their genes and reactions; genes were assigned by protein similarity to curated Arabidopsis enzymes.

Purine nucleosidase (EC 3.2.2.1)
  genes: LOC127773561 (ORGLA05G0139800), ORGLA05G0139900
  H2O + Guanosine => Guanine + beta-D-Ribofuranose

Class: Nucleic acids

MetaCyc pathways covered: guanine and guanosine salvage II; adenine and adenosine salvage II; adenine and adenosine salvage VI